D-Amino acid metabolism - Beta proteobacterium CB
KEGG pathway bprc00470
Organism: Beta proteobacterium CB (Prokaryotes > Bacteria > Betaproteobacteria > unclassified Betaproteobacteria)
Genes are placed on KEGG's reference pathway by orthology. The organism may not use every step.
Only part of this genome's gene assignments is listed here.
Class: Metabolism > Metabolism of other amino acids

[Reactions]
* L-Alanine <=> D-Alanine (R00401, EC 5.1.1.1). Catalysed by alanine racemase: D521_0915.
* D-Alanine => D-Alanyl-D-alanine. ATP + 2 D-Alanine <=> ADP + Orthophosphate + D-Alanyl-D-alanine (R01150, EC 6.3.2.4). Catalysed by D-alanine-D-alanine ligase: ddl (D521_0172).
* D-Glutamate => UDP-N-acetylmuramoyl-L-alanyl-D-glutamate. ATP + UDP-N-acetylmuramoyl-L-alanine + D-Glutamate <=> ADP + Orthophosphate + UDP-N-acetylmuramoyl-L-alanyl-D-glutamate (R02783, EC 6.3.2.9). Catalysed by UDP-N-acetylmuramoylalanine--D-glutamate ligase: D521_0168.
* L-Glutamate <=> D-Glutamate (R00260, EC 5.1.1.3). Catalysed by glutamate racemase: D521_0687.
* D-Phenylalanine => Phenylpyruvate. D-Phenylalanine + H2O + Quinone <=> Phenylpyruvate + Ammonia + Hydroquinone (R01374, EC 1.4.5.1). Catalysed by D-amino-acid dehydrogenase: dadA (D521_1610).
* LL-2,6-Diaminoheptanedioate <=> meso-2,6-Diaminoheptanedioate (R02735, EC 5.1.1.7). Catalysed by diaminopimelate epimerase: D521_2008.
* meso-2,6-Diaminoheptanedioate => L-Lysine. meso-2,6-Diaminoheptanedioate <=> L-Lysine + CO2 (R00451, EC 4.1.1.20). Catalysed by diaminopimelate decarboxylase: D521_0085.
